Organism: Streptomyces afghaniensis 772. Proteins placed by automatic annotation (unreviewed entries).

Sub-pathway: ppGpp from GTP
Step 1 of 2: GTP diphosphokinase (EC 2.7.6.5). Genes: STAFG_7692 (S4NB17)
  GTP + ATP = guanosine 3'-diphosphate 5'-triphosphate + AMP [RHEA:22088]

Pathway: ppGpp biosynthesis (purine metabolism) in Streptomyces afghaniensis 772.
